A KEGG organism pathway
Organism: Photinus pyralis (common eastern firefly) (Eukaryotes > Animals > Insects > Coleoptera)
Genes are placed on KEGG's reference pathway by orthology. The organism may not use every step.

Genes:
116163590: S-phase kinase-associated protein 1 [K03094]
116178437: S-phase kinase-associated protein 1 [K03094]
Max (116174220): Max protein [K04453]
nej (116168756): CREB-binding protein isoform X1 [K04498; EC 2.3.1.48]
HDAC1 (116173434): histone deacetylase 1/2 [K06067; EC 3.5.1.98]
eff (116173412): ubiquitin-conjugating enzyme E2 D [K06689; EC 2.3.2.23]
116176321: ubiquitin carboxyl-terminal hydrolase calypso-like [K08588; EC 3.4.19.12]
Pho (116165026): transcription factor YY [K09201]
FoxK (116178014): forkhead box protein K [K09404]
sxc (116174015): UDP-N-acetylglucosamine--peptide N-acetylglucosaminyltransferase 110 kDa subunit [K09667; EC 2.4.1.255]
Kdm2 (116161098): F-box and leucine-rich repeat protein 10/11 [K10276; EC 1.14.11.27]
Sce (116178877): E3 ubiquitin-protein ligase RNF1/2 [K10695; EC 2.3.2.27]
Caf1-55 (116179621): histone-binding protein RBBP4 [K10752]
E(z) (116173810): [histone H3]-lysine27 N-trimethyltransferase EZH2 [K11430; EC 2.1.1.356]
116170987: polyhomeotic-like protein 1 [K11456]
Scm (116163253): polycomb protein SCMH1 [K11461]
escl (116163461): polycomb protein EED [K11462]
Su(z)12 (116173722): polycomb protein SUZ12 [K11463]
RYBP (116160360): YY1-associated factor 2 [K11468]
Asx (116170251): additional sex combs-like protein [K11471]
Jarid2 (116173228): protein Jumonji [K11478]
116168209: aurora kinase B-like [K11479; EC 2.7.11.1]
116168866: aurora kinase B-like [K11479; EC 2.7.11.1]
Pcl (116163848): metal regulatory transcription factor 2 [K11485]
l(3)73Ah (116166131): polycomb group RING finger protein 3 [K11488]
wap (116176083): DDB1- and CUL4-associated factor 7 [K11805]
Usp7 (116178463): ubiquitin carboxyl-terminal hydrolase 7 isoform X1 [K11838; EC 3.4.19.12]
Usp16-45 (116178678): ubiquitin carboxyl-terminal hydrolase 16/45 [K11844; EC 3.4.19.12]
116177581: pre-rRNA-processing protein IPI1 [K14827]
wds (116168115): COMPASS component SWD3 [K14963]
Hcf (116165245): host cell factor 2 isoform X1 [K14966]
jing (116167097): zinc finger protein AEBP2 [K17452]
Sfmbt (116169592): scm-like with four MBT domains protein [K26269]

The pathway described above: Polycomb repressive complex - Photinus pyralis (common eastern firefly)
KEGG pathway ppyr03083
Class: Genetic Information Processing > Chromosome
